Organism: Chenopodium quinoa
Source: MapMan bin assignment (MapMan store resource 546)

Subgroup 1 (3):
aur62024961-ra, aur62035681-ra, aur62042195-ra

MapMan bin: Protein homeostasis > ubiquitin-proteasome system > ubiquitin-fold protein conjugation > HUB conjugation
Identifier: 19.2.2.4
Parent bin: Protein homeostasis > ubiquitin-proteasome system > ubiquitin-fold protein conjugation
Child terms with annotated genes: Protein homeostasis > ubiquitin-proteasome system > ubiquitin-fold protein conjugation > HUB conjugation > ubiquitin-fold protein (HUB) (3)
